beta-Alanine metabolism - Planctopirus limnophila
KEGG pathway plm00410
Organism: Planctopirus limnophila (Prokaryotes > Bacteria > Planctomycetota > Planctopirus)
Derived from the reference map by orthology, which does not show that the pathway is active here.
Class: Metabolism > Metabolism of other amino acids

Reactions
beta-Alanine <=> 3-Oxopropanoate. beta-Alanine + 2-Oxoglutarate <=> 3-Oxopropanoate + L-Glutamate (R00908, EC 2.6.1.19). Catalysed by 4-aminobutyrate aminotransferase / (S)-3-amino-2-methylpropionate transaminase / 5-aminovalerate transaminase: Plim_2637.
beta-Alanine => Pantothenate. ATP + (R)-Pantoate + beta-Alanine <=> AMP + Diphosphate + Pantothenate (R02473, EC 6.3.2.1). Catalysed by pantoate--beta-alanine ligase: Plim_2254.
L-Aspartate => beta-Alanine. L-Aspartate <=> beta-Alanine + CO2 (R00489, EC 4.1.1.11). Catalysed by aspartate 1-decarboxylase: Plim_4106.
3-Aminopropanal => beta-Alanine. 3-Aminopropanal + NAD+ + H2O <=> beta-Alanine + NADH + H+ (R00904, EC 1.2.1.3). Catalysed by aldehyde dehydrogenase (NAD+): Plim_1868.
4-Aminobutyraldehyde => 4-Aminobutanoate. 4-Aminobutyraldehyde + NAD+ + H2O <=> 4-Aminobutanoate + NADH + H+ (R02549, EC 1.2.1.3). Catalysed by aldehyde dehydrogenase (NAD+): Plim_1868.
